Organism: Oceanisphaera arctica. Proteins placed by automatic annotation (unreviewed entries).

Sub-pathway: sulfite from sulfate
Step 1 of 3: sulfate adenylyltransferase (EC 2.7.7.4). Genes: cysD (UN63_03585, A0A2P5TPT1)
  sulfate + ATP + H(+) = adenosine 5'-phosphosulfate + diphosphate [RHEA:18133]
Step 1 of 3: sulfate adenylyltransferase (EC 2.7.7.4); adenylyl-sulfate kinase (EC 2.7.1.25). Genes: cysC (UN63_03590, A0A2P5TPL4)
  sulfate + ATP + H(+) = adenosine 5'-phosphosulfate + diphosphate [RHEA:18133]
  adenosine 5'-phosphosulfate + ATP = 3'-phosphoadenylyl sulfate + ADP + H(+) [RHEA:24152]
Step 3 of 3: phosphoadenylyl-sulfate reductase (thioredoxin) (EC 1.8.4.8). Genes: cysH (UN63_09420, A0A2P5TLQ8)
  [thioredoxin]-disulfide + sulfite + adenosine 3',5'-bisphosphate + 2 H(+) = [thioredoxin]-dithiol + 3'-phosphoadenylyl sulfate [RHEA:11724]

Sub-pathway: hydrogen sulfide from sulfite (NADPH route)
Step 1 of 1: assimilatory sulfite reductase (NADPH) (EC 1.8.1.2). Genes: cysI (UN63_09425, A0A2P5TLS0), UN63_09430 (A0A2P5TLS8)
  hydrogen sulfide + 3 NADP(+) + 3 H2O = sulfite + 3 NADPH + 4 H(+) [RHEA:13801]

Pathway: hydrogen sulfide biosynthesis (sulfur metabolism) in Oceanisphaera arctica.
